L-arginine biosynthesis in Tepidamorphus gemmatus

Class: Amino-acid biosynthesis. Proteins placed by automatic annotation (unreviewed entries).

Sub-pathway: N(2)-acetyl-L-ornithine from L-glutamate
Step 1 of 4: amino-acid N-acetyltransferase (EC 2.3.1.1); glutamate N-acetyltransferase (EC 2.3.1.35). Genes: argJ (EDC22_11254, A0A4R3LYT2)
  L-glutamate + acetyl-CoA = N-acetyl-L-glutamate + CoA + H(+) [RHEA:24292]
  N(2)-acetyl-L-ornithine + L-glutamate = N-acetyl-L-glutamate + L-ornithine [RHEA:15349]
Step 2 of 4: acetylglutamate kinase (EC 2.7.2.8). Genes: argB (EDC22_108104, A0A4R3M5X9)
  N-acetyl-L-glutamate + ATP = N-acetyl-L-glutamyl 5-phosphate + ADP [RHEA:14629]
Step 3 of 4: N-acetyl-gamma-glutamyl-phosphate reductase (EC 1.2.1.38). Genes: argC (EDC22_104218, A0A4R3MDF5)
  N-acetyl-L-glutamate 5-semialdehyde + phosphate + NADP(+) = N-acetyl-L-glutamyl 5-phosphate + NADPH + H(+) [RHEA:21588]
Step 4 of 4: acetylornithine transaminase (EC 2.6.1.11). Genes: argD (EDC22_10162, A0A4R3MHV1)
  N(2)-acetyl-L-ornithine + 2-oxoglutarate = N-acetyl-L-glutamate 5-semialdehyde + L-glutamate [RHEA:18049]

Sub-pathway: carbamoyl phosphate from bicarbonate
Step 1 of 1: carbamoyl-phosphate synthase (glutamine-hydrolyzing) (EC 6.3.5.5). Genes: carA (EDC22_101572, A0A4R3MIJ7)
  hydrogencarbonate + L-glutamine + 2 ATP + H2O = carbamoyl phosphate + L-glutamate + 2 ADP + phosphate + 2 H(+) [RHEA:18633]
  L-glutamine + H2O = L-glutamate + NH4(+) [RHEA:15889]
Step 1 of 1: carbamoyl-phosphate synthase (glutamine-hydrolyzing) (EC 6.3.5.5); carbamoyl-phosphate synthase (ammonia) (EC 6.3.4.16). Genes: carB (EDC22_101565, A0A4R3MJT3)
  hydrogencarbonate + L-glutamine + 2 ATP + H2O = carbamoyl phosphate + L-glutamate + 2 ADP + phosphate + 2 H(+) [RHEA:18633]
  hydrogencarbonate + NH4(+) + 2 ATP = carbamoyl phosphate + 2 ADP + phosphate + 2 H(+) [RHEA:18029]

Sub-pathway: L-arginine from L-ornithine and carbamoyl phosphate
Step 2 of 3: argininosuccinate synthase (EC 6.3.4.5). Genes: argG (EDC22_10319, A0A4R3MDJ4)
  L-citrulline + L-aspartate + ATP = 2-(N(omega)-L-arginino)succinate + AMP + diphosphate + H(+) [RHEA:10932]
Step 3 of 3: argininosuccinate lyase (EC 4.3.2.1). Genes: argH (EDC22_11827, A0A4R3LYB6)
  2-(N(omega)-L-arginino)succinate = fumarate + L-arginine [RHEA:24020]
